superpathway of L-asparagine biosynthesis

Organism: Cannabis sativa Purple Kush
Source: Csativa_pkCyc enzyme list, placed on PMN pathways by enzyme name (computationally predicted pathway/genome database)
The source copy stores no step order; order and directions below are inferred from shared metabolites.

Identifier: PWY0-1325
Pathway class: L-asparagine Biosynthesis
Sub-pathways: L-asparagine biosynthesis II; L-asparagine biosynthesis I
Evidence in the reference record: computational

Summary (from the reference record of this pathway):
L-asparagine is synthesized in Escherichia coli from L-aspartate by either of two reactions, utilizing either L-glutamine or ammonia as the amino group donor. Both reactions are ATP driven and yield AMP and pyrophosphate.

The first reaction is catalyzed only by asparagine synthetase B, while the second reaction is catalyzed by both asparagine synthetase A and asparagine synthetase B,

Null mutations in both encoding genes, asnA and asnB, result in asparagine auxotrophy, as does a null mutation only in asnB under conditions of ammonia-limited growth. A null mutation only in asnA has no observable phenotype.

The only known role of asparagine in the metabolism of Escherichia coli is as a constituent of protein.

Review: Reitzer, L. (2004) "Biosynthesis of Glutamate, Aspartate, Asparagine, L-Alanine, and D-Alanine." EcoSal 3.6.1.3 [ECOSAL].

Steps:
[L-asparagine biosynthesis II]
1. ATP + L-aspartate + ammonium => diphosphate + AMP + L-asparagine + H+ (EC 6.3.1.1; ASNSYNA-RXN)
   enzyme: asparagine synthetase, encoded by PK04979.1, PK27467.1, PK12082.1, PK28457.1, PK06082.1, PK01105.1, PK00623.1
[L-asparagine biosynthesis I]
2. ATP + L-aspartate + L-glutamine + H2O => AMP + diphosphate + L-asparagine + L-glutamate + H+ (EC 6.3.5.4; ASNSYNB-RXN)
   enzyme: L-aspartate:L-glutamine amido-ligase (AMP-forming), encoded by PK04979.1, PK27467.1, PK12082.1, PK28457.1, PK06082.1, PK01105.1, PK00623.1

Genes (7): PK04979.1, PK27467.1, PK12082.1, PK28457.1, PK06082.1, PK01105.1, PK00623.1
